UMP biosynthesis via de novo pathway in Natrinema salifodinae

Class: Pyrimidine metabolism. Proteins placed by automatic annotation (unreviewed entries).

Sub-pathway: (S)-dihydroorotate from bicarbonate
Step 1 of 3: carbamoyl-phosphate synthase (glutamine-hydrolyzing) (EC 6.3.5.5); glutaminase (EC 3.5.1.2). Genes: carA (SAMN05216285_3154, A0A1I0Q700)
  hydrogencarbonate + L-glutamine + 2 ATP + H2O = carbamoyl phosphate + L-glutamate + 2 ADP + phosphate + 2 H(+) [RHEA:18633]
  L-glutamine + H2O = L-glutamate + NH4(+) [RHEA:15889]
Step 1 of 3: carbamoyl-phosphate synthase (glutamine-hydrolyzing) (EC 6.3.5.5); carbamoyl-phosphate synthase (ammonia) (EC 6.3.4.16). Genes: carB (SAMN05216285_2565, A0A1I0PH14)
  hydrogencarbonate + L-glutamine + 2 ATP + H2O = carbamoyl phosphate + L-glutamate + 2 ADP + phosphate + 2 H(+) [RHEA:18633]
  hydrogencarbonate + NH4(+) + 2 ATP = carbamoyl phosphate + 2 ADP + phosphate + 2 H(+) [RHEA:18029]
Step 2 of 3: aspartate carbamoyltransferase (EC 2.1.3.2). Genes: pyrB (SAMN05216285_1252, A0A1I0N316)
  carbamoyl phosphate + L-aspartate = N-carbamoyl-L-aspartate + phosphate + H(+) [RHEA:20013]
Step 3 of 3: dihydroorotase (EC 3.5.2.3). Genes: pyrC (SAMN05216285_0379, A0A1I0M2R8)
  (S)-dihydroorotate + H2O = N-carbamoyl-L-aspartate + H(+) [RHEA:24296]

Sub-pathway: orotate from (S)-dihydroorotate (quinone route)
Step 1 of 1: dihydroorotate dehydrogenase (quinone) (EC 1.3.5.2). Genes: pyrD (SAMN05216285_0381, A0A1I0M3Q9)
  (S)-dihydroorotate + a quinone = orotate + a quinol [RHEA:30187]

Sub-pathway: UMP from orotate
Step 1 of 2: orotate phosphoribosyltransferase (EC 2.4.2.10). Genes: pyrE (SAMN05216285_2436, A0A1I0PDL4)
  orotidine 5'-phosphate + diphosphate = orotate + 5-phospho-alpha-D-ribose 1-diphosphate [RHEA:10380]
Step 2 of 2: orotidine-5'-phosphate decarboxylase (EC 4.1.1.23). Genes: pyrF (SAMN05216285_0017, A0A1I0LX19)
  orotidine 5'-phosphate + H(+) = UMP + CO2 [RHEA:11596]
